MapMan bin: Protein translocation > nucleus > nucleocytoplasmic transport > nuclear pore complex (NPC) > central subcomplex > nucleoporin (NUP35)
Species: Tripterygium wilfordii
Database: MapMan bin assignment (PLAZA 5.0)
Identifier: 23.5.1.1.6.5
Parent bin: Protein translocation > nucleus > nucleocytoplasmic transport > nuclear pore complex (NPC) > central subcomplex

Genes assigned to this bin (1):
- TWI18G0989
